Clusters of the STRING functional association network
Organism: Aeromonas enteropelogenes

Bacterial flagellum, and Bacterial flagellum biogenesis: KMK98232.1, flgB, KMK98236.1, KMK98237.1, KMK98238.1, KMK98239.1, flgG, flgH, flgI, KMK98243.1, KMK98244.1, flhA, flhB, KMK94561.1, fliQ, fliP, KMK94572.1, fliE
Bacterial flagellum, and Bacterial-type flagellum assembly: KMK98232.1, flgB, KMK98236.1, KMK98237.1, KMK98238.1, KMK98239.1, flgG, flgH, flgI, KMK98243.1, KMK98244.1, KMK94572.1, fliE
Bacterial-type flagellum basal body, rod, and Flagellar hook-basal body protein, FlgE/F/G: flgB, KMK98236.1, KMK98237.1, KMK98238.1, KMK98239.1, flgG, flgH, flgI
Bacterial flagellum protein export, and Bacterial-type flagellum assembly: flhA, flhB, KMK94561.1, fliQ, fliP
Bacterial-type flagellum organization, and Flagellar basal body-associated protein FliL: KMK94564.1, fliL, KMK94568.1, KMK94569.1, fliI, KMK94571.1
Bacterial flagellin N-terminal helical region, and Bacterial-type flagellum hook: KMK98245.1, KMK97940.1, KMK97941.1, KMK97942.1, KMK97943.1
Motility protein A-like, and Motility protein B-like, N-terminal domain: KMK98018.1, KMK98019.1, KMK94550.1, motC, motB, KMK94298.1
Mixed, incl. Reactive oxygen species metabolic process, and Thioredoxin: KMK97746.1, fur, KMK97932.1, KMK97967.1, KMK97968.1, KMK97698.1, KMK97489.1, KMK93364.1, KMK91728.1, KMK91312.1
Peroxiredoxin, C-terminal, and Pyridine nucleotide-disulphide oxidoreductase, class-II, active site: KMK97746.1, KMK97967.1, KMK97968.1, KMK93364.1, KMK91728.1
Mixed, incl. Acyl-CoA dehydrogenase, C-terminal domain, and PAS fold: phoR, KMK96023.1, KMK96308.1, KMK96024.1, KMK96025.1, KMK96026.1
P-type ion transporter activity, and Domain of unknown function (DUF4118): KMK98724.1, KMK98725.1, KMK98726.1, KMK98727.1, KMK98728.1
Mixed, incl. Transcription regulator LuxR, C-terminal, and Sugar phosphate transporter: KMK98716.1, KMK98771.1, KMK98390.1, KMK98391.1, KMK98627.1, KMK98276.1, KMK98277.1, KMK98278.1, KMK98279.1, sirA, KMK97803.1, KMK97804.1, KMK97805.1, KMK96145.1, uhpT, KMK90793.1
Transcription regulator LuxR, C-terminal, and Quorum sensing: KMK98771.1, KMK98390.1, KMK98391.1, KMK98627.1, sirA, KMK97803.1, KMK97804.1, KMK97805.1, KMK96145.1, KMK90793.1
Quorum sensing, and Transcription factor LuxR-like, autoinducer-binding domain: KMK98771.1, KMK98390.1, KMK98391.1, KMK98627.1, KMK96145.1
Transcription regulator LuxR, C-terminal, and Histidine kinase: sirA, KMK97803.1, KMK97804.1, KMK97805.1, KMK90793.1
Sugar phosphate transporter, and Histidine kinase: KMK98716.1, KMK98276.1, KMK98277.1, KMK98278.1, uhpT
Mixed, incl. Steroid metabolic process, and Tetratricopeptide repeat: KMK94214.1, KMK94215.1, KMK94216.1, KMK94217.1, KMK94218.1
Amino acid transport, and Bacterial extracellular solute-binding proteins, family 3: KMK98741.1, KMK98782.1, KMK98742.1, KMK98446.1, KMK98488.1, KMK98489.1, KMK98490.1, artM, KMK98271.1, KMK98273.1, KMK98274.1, KMK98275.1, KMK98280.1, KMK97915.1, KMK97916.1, KMK97917.1, KMK97496.1, KMK97637.1, KMK97638.1, KMK97681.1, KMK96038.1, KMK96044.1, KMK96053.1, KMK96259.1, KMK95498.1, KMK95499.1, KMK95500.1, KMK93296.1, KMK93498.1, KMK93067.1, KMK92735.1, KMK92745.1, KMK92805.1, KMK92539.1, KMK92540.1, KMK92541.1, KMK92542.1, KMK92142.1, KMK92151.1, KMK92152.1, KMK92156.1, KMK92198.1, KMK91732.1, KMK91539.1, KMK91531.1, KMK91532.1, KMK91064.1, KMK90959.1, KMK90795.1, KMK90829.1, KMK90506.1, KMK90507.1, KMK90508.1, KMK90509.1, KMK90239.1
Amino acid transport, and Bacterial extracellular solute-binding proteins, family 3: KMK98741.1, KMK98782.1, KMK98742.1, KMK98446.1, KMK98488.1, KMK98489.1, KMK98490.1, artM, KMK98271.1, KMK98273.1, KMK98274.1, KMK98275.1, KMK98280.1, KMK97915.1, KMK97916.1, KMK97917.1, KMK97496.1, KMK96038.1, KMK96044.1, KMK96053.1, KMK96259.1, KMK93296.1, KMK93498.1, KMK93067.1, KMK92735.1, KMK92745.1, KMK92805.1, KMK92539.1, KMK92540.1, KMK92541.1, KMK92542.1, KMK92142.1, KMK92151.1, KMK92152.1, KMK92156.1, KMK92198.1, KMK91732.1, KMK91539.1, KMK91531.1, KMK91532.1, KMK91064.1, KMK90959.1, KMK90795.1, KMK90829.1, KMK90506.1, KMK90507.1, KMK90508.1, KMK90509.1, KMK90239.1
Bacterial extracellular solute-binding proteins, family 3, and Bacterial periplasmic substrate-binding proteins: KMK98446.1, KMK98271.1, KMK98280.1, KMK96038.1, KMK96044.1, KMK96053.1, KMK96259.1, KMK93296.1, KMK93498.1, KMK93067.1, KMK92735.1, KMK92745.1, KMK92805.1, KMK92142.1, KMK92151.1, KMK92152.1, KMK92156.1, KMK92198.1, KMK91732.1, KMK91539.1, KMK91531.1, KMK91532.1, KMK91064.1, KMK90959.1, KMK90795.1, KMK90829.1, KMK90239.1
Bacterial extracellular solute-binding proteins, family 3, and ABC transporter substrate binding protein: KMK98280.1, KMK96038.1, KMK96044.1, KMK96053.1, KMK93296.1, KMK93498.1, KMK93067.1, KMK92735.1, KMK92745.1, KMK92805.1, KMK92142.1, KMK92198.1, KMK91732.1, KMK91064.1, KMK90959.1, KMK90795.1, KMK90829.1, KMK90239.1
Bacterial extracellular solute-binding proteins, family 3, and Ligand-gated channel activity: KMK93498.1, KMK93067.1, KMK92735.1, KMK92745.1, KMK92805.1, KMK92142.1, KMK92198.1, KMK91732.1, KMK90959.1, KMK90795.1, KMK90829.1
Solute-binding protein family 3/N-terminal domain of MltF, and Bacterial extracellular solute-binding proteins, family 3: KMK93498.1, KMK92735.1, KMK92745.1, KMK90959.1, KMK90829.1
Bacterial extracellular solute-binding proteins, family 3, and ABC transporters: KMK98446.1, KMK98271.1, KMK96259.1, KMK92151.1, KMK92152.1, KMK91531.1
Mixed, incl. Amino acid ABC transporter, permease protein, 3-TM domain, and ABC-type amino acid transporter activity: KMK98741.1, KMK98782.1, KMK98742.1, KMK98488.1, KMK98489.1, KMK98490.1, artM, KMK98273.1, KMK98274.1, KMK98275.1, KMK97915.1, KMK97916.1, KMK97917.1, KMK92539.1, KMK92540.1, KMK92541.1, KMK92542.1
Mixed, incl. ABC-type amino acid transporter activity, and Ionotropic glutamate receptor, C-terminal: KMK98273.1, KMK98274.1, KMK98275.1, KMK92539.1, KMK92540.1, KMK92541.1, KMK92542.1
Amino acid ABC transporter, permease protein, 3-TM domain, and Ionotropic glutamate receptor, C-terminal: KMK98488.1, KMK98489.1, KMK98490.1, artM, KMK97915.1, KMK97916.1, KMK97917.1
EamA-like transporter family: KMK98616.1, KMK97664.1, KMK93244.1, KMK91226.1, KMK90824.1
Mixed, incl. Cellulose binding, and Transporter associated domain: KMK93226.1, KMK93075.1, KMK92720.1, KMK92721.1, KMK92722.1, KMK92723.1, KMK92724.1, KMK92144.1, KMK90198.1, KMK90179.1, KMK90180.1, KMK90181.1
Mixed, incl. Cellulose binding, and Transporter associated domain: KMK93226.1, KMK93075.1, KMK92723.1, KMK92724.1, KMK92144.1, KMK90198.1
Mixed, incl. Superoxide dismutase activity, and AMP-binding enzyme, C-terminal domain: KMK98381.1, tpx, KMK97975.1, KMK97517.1, KMK97026.1, KMK96128.1, KMK96283.1, KMK94535.1, KMK94238.1, ybeY, KMK94240.1, lnt, KMK91213.1
Mixed, incl. WYL domain, and Penicillin binding protein transpeptidase domain: KMK98735.1, KMK98736.1, KMK98765.1, KMK98766.1, KMK98767.1, KMK98768.1, KMK97933.1, KMK97934.1, KMK97516.1, KMK94196.1, KMK94197.1, KMK94198.1, KMK94268.1
Mixed, incl. WYL domain, and Ketone catabolic process: KMK98735.1, KMK98736.1, KMK97516.1, KMK94196.1, KMK94197.1, KMK94198.1, KMK94268.1
AMP-binding enzyme, C-terminal domain, and Superoxide dismutase activity: KMK98381.1, KMK97517.1, KMK97026.1, KMK96128.1, KMK96283.1
Mixed, incl. Penicillin binding protein transpeptidase domain, and Peptidase regulator activity: KMK98765.1, KMK98766.1, KMK98767.1, KMK98768.1, KMK97933.1, KMK97934.1
Mostly uncharacterized, incl. Histidine kinase, and Single cache domain 3: KMK98684.1, KMK98685.1, KMK98686.1, KMK98687.1, KMK98413.1, KMK98037.1, KMK96030.1, KMK96031.1, KMK96033.1, KMK96034.1, KMK93257.1, KMK93258.1, KMK93438.1, KMK93465.1, KMK93466.1, KMK93467.1, KMK93468.1, KMK93469.1, KMK91025.1, fieF, trmL
Mixed, incl. Histidine kinase, and Single cache domain 3: KMK98684.1, KMK98685.1, KMK98686.1, KMK98687.1, KMK96030.1, KMK96031.1, KMK96033.1, KMK93257.1, KMK93258.1, KMK93465.1, KMK93466.1, KMK93467.1, KMK93468.1, KMK93469.1
Mixed, incl. Single cache domain 3, and cheY-homologous receiver domain: KMK93465.1, KMK93466.1, KMK93467.1, KMK93468.1, KMK93469.1
Histidine kinase, and LytTR DNA-binding domain: KMK98684.1, KMK98685.1, KMK98686.1, KMK98687.1, KMK93257.1, KMK93258.1
Mixed, incl. Olefin metabolic process, and Cation efflux protein, cytoplasmic domain: KMK98413.1, KMK98037.1, KMK93438.1, KMK91025.1, fieF, trmL
